Exchange and demand reactions in unclassified Sutterella (metagenomic species pangenome msp_1031)
Subsystem of Gut microbiome atlas model msp_1031, a genome-scale metabolic model of unclassified Sutterella (metagenomic species pangenome msp_1031). It holds 122 reactions.

Boundary reactions, boundary, both ways: Cl-; Cu2+; Mg; Ca2+; H2O; H2; Fe2+; fe3; L-Alanine; L-Arginine; L-Asparagine; L-Aspartate; L-Cysteine; L-Glutamate; L-Glutamine; L-Histidine; L-Isoleucine; L-Leucine; L-Lysine; L-Methionine; L-Phenylalanine; L-Threonine; L-Tryptophan; L-Tyrosine; L-Valine; Glycine; L-Proline; Mn2+; Co2+; Folate; H+; Zn2+; L-Serine.
Boundary reactions, boundary, closed by default: Sulfate; NH3; Nitrite; O2; H2S; Allantoin; Amylotriose; BIOT; Cytidine; Cytosine; D-Alanine; Deoxyguanosine; Deoxyinosine; Deoxyuridine; Glycerol; GSH; Guanine; Homocysteine; L-Inositol; Ornithine; PPi; XAN; 5'-Deoxyadenosine; Carnosine; Cys-Gly; Glycolaldehyde; Maltohexaose; Methanol; N-Acetyl-D-glucosamine; PM; Putrescine; Sorbitol; Spermidine; Thiamin; Adenine; Nicotinamide; 4-Hydroxybenzoate; D-Glutamate; Siroheme; Menaquinone 7; 2-Demethylmenaquinone 8; Menaquinone 8; Ubiquinone-8; ABEE; Neu5Ac; Nicotinamide ribonucleotide; 1,2-Diacyl-sn-glycerol dioctadecanoyl; Arabinan; Linolenate; Amylose; Linoleate; H2O2; Sulfite.
Boundary reactions, boundary, leaves the system: Biomass; D-Lactate; Ethanol; Formate; Propionate; CO2; Acetate; Succinate; (S,S)-2,3-Butanediol; Acetaldehyde; Choline; Acetoacetate; Fumarate; indol; Isovaleric acid.
Boundary reactions, boundary, enters the system: Phosphate; D-Glucose; Adenosine; AMP; Deoxyadenosine; Deoxycytidine; D-Ribose; Heme; HYXN; Inosine; L-Arabinose; Maltose; Niacin; Pyridoxal; Riboflavin; Sucrose; Uracil; Uridine; PAN; D-Fructose; Starch.